Organism: Solanum pennellii
Source: PlantRegMap
Method: promoter scan with the factor's binding motif, no further support

Genes with the motif in their promoter (597):
Sopen03g038840, Sopen02g018350, Sopen09g004480, Sopen05g006280, Sopen01g029080, Sopen09g015070, Sopen01g048240, Sopen06g029120, Sopen05g023640, Sopen07g013940, Sopen01g017640, Sopen04g018420, Sopen12g032350, Sopen08g024890, Sopen07g006300, Sopen01g033560, Sopen10g025310, Sopen03g034080, Sopen08g025940, Sopen07g025280, Sopen09g007310, Sopen03g030390, Sopen02g022520, Sopen02g022990, Sopen07g022080,
Sopen04g031520, Sopen05g016060, Sopen07g001130, Sopen08g020730, Sopen05g013400, Sopen08g002750, Sopen00g001530, Sopen01g033790, Sopen02g009540, Sopen04g026930, Sopen05g009350, Sopen05g003810, Sopen10g017330, Sopen10g027330, Sopen04g017740, Sopen04g016560, Sopen04g031510, Sopen01g020780, Sopen09g016050, Sopen08g022530, Sopen05g023630, Sopen12g021050, Sopen10g023790, Sopen06g024390, Sopen09g030670,
Sopen02g005190, Sopen10g024950, Sopen02g026550, Sopen01g007720, Sopen00g014420, Sopen04g035440, Sopen00g006760, Sopen11g018450, Sopen11g027640, Sopen06g017970, Sopen10g021250, Sopen04g029180, Sopen02g036400, Sopen06g012520, Sopen07g003560, Sopen03g005470, Sopen09g005890, Sopen10g022520, Sopen06g029170, Sopen05g032650, Sopen01g030790, Sopen01g016110, Sopen03g036750, Sopen08g028780, Sopen10g013070,
Sopen04g021970, Sopen07g005220, Sopen00g011630, Sopen03g015210, Sopen05g005240, Sopen06g024770, Sopen12g026280, Sopen00g014360, Sopen07g009380, Sopen12g002700, Sopen02g035550, Sopen01g033760, Sopen09g027650, Sopen03g031180, Sopen10g034230, Sopen01g026270, Sopen07g005780, Sopen12g023510, Sopen00g005340, Sopen01g021070, Sopen05g033200, Sopen01g043210, Sopen00g008490, Sopen12g020210, Sopen01g003480,
Sopen08g023910, Sopen08g021830, Sopen02g024850, Sopen06g031510, Sopen10g011540, Sopen06g029070, Sopen01g037170, Sopen05g008310, Sopen04g017340, Sopen04g025020, Sopen07g010410, Sopen01g025410, Sopen00g005830, Sopen12g026460, Sopen01g029710, Sopen11g002040, Sopen02g032690, Sopen02g035610, Sopen01g007900, Sopen00g006030, Sopen10g022400, Sopen07g011730, Sopen12g022630, Sopen01g033920, Sopen03g018790,
Sopen01g033520, Sopen06g024260, Sopen04g030990, Sopen05g021080, Sopen01g022850, Sopen07g022320, Sopen07g017210, Sopen04g018660, Sopen07g009450, Sopen08g025050, Sopen12g027240, Sopen03g010400, Sopen01g015470, Sopen05g034950, Sopen10g007570, Sopen01g031100, Sopen01g040130, Sopen09g010650, Sopen06g020430, Sopen03g040570, Sopen01g051180, Sopen09g004470, Sopen12g027460, Sopen08g021650, Sopen11g016060,
Sopen03g024180, Sopen01g051240, Sopen12g029500, Sopen02g009080, Sopen08g008110, Sopen01g051170, Sopen02g018970, Sopen08g020090, Sopen04g001370, Sopen07g027650, Sopen00g014090, Sopen01g032420, Sopen02g021090, Sopen04g011740, Sopen12g003180, Sopen10g027320, Sopen03g021700, Sopen10g017450, Sopen09g030890, Sopen01g004990, Sopen05g010680, Sopen05g015600, Sopen01g010160, Sopen12g027320, Sopen03g025470,
Sopen02g023000, Sopen07g032410, Sopen10g020970, Sopen01g010320, Sopen06g006800, Sopen01g012670, Sopen11g025620, Sopen01g035410, Sopen10g029130, Sopen02g007000, Sopen04g004570, Sopen11g008780, Sopen00g008050, Sopen00g001720, Sopen07g024290, Sopen03g038350, Sopen01g043350, Sopen05g013840, Sopen09g010640, Sopen10g028750, Sopen06g032350, Sopen08g026010, Sopen08g007290, Sopen06g001320, Sopen07g003190,
Sopen11g007570, Sopen01g033540, Sopen01g035930, Sopen03g039420, Sopen01g041850, Sopen06g033270, Sopen02g018120, Sopen07g006500, Sopen02g010700, Sopen10g023800, Sopen11g030870, Sopen00g001440, Sopen06g019330, Sopen02g003180, Sopen06g006940, Sopen05g015890, Sopen12g014050, Sopen02g026380, Sopen02g035420, Sopen07g032550, Sopen08g025270, Sopen05g027100, Sopen01g038390, Sopen05g019760, Sopen06g021340,
Sopen01g029430, Sopen02g025130, Sopen12g033160, Sopen01g026970, Sopen08g002220, Sopen07g014370, Sopen09g024080, Sopen10g017220, Sopen03g027520, Sopen09g036070, Sopen01g041560, Sopen11g014340, Sopen10g006660, Sopen01g028010, Sopen04g008150, Sopen09g030880, Sopen06g021350, Sopen04g018510, Sopen04g033620, Sopen09g033430, Sopen02g030910, Sopen07g017540, Sopen08g015400, Sopen01g002410, Sopen01g005520,
Sopen07g030090, Sopen08g020550, Sopen11g006150, Sopen12g021530, Sopen02g024880, Sopen01g018570, Sopen11g004950, Sopen06g027500, Sopen09g022810, Sopen04g034400, Sopen00g002640, Sopen05g012670, Sopen01g041170, Sopen05g012640, Sopen06g034670, Sopen00g002310, Sopen09g006160, Sopen02g030180, Sopen07g006630, Sopen03g022510, Sopen06g015130, Sopen04g024420, Sopen01g038860, Sopen03g020470, Sopen07g001730,
Sopen01g010990, Sopen04g004440, Sopen01g041800, Sopen01g037420, Sopen01g031630, Sopen11g006300, Sopen05g031440, Sopen08g010280, Sopen10g033400, Sopen10g015710, Sopen09g008650, Sopen03g038920, Sopen00g014430, Sopen11g029150, Sopen08g028990, Sopen03g040840, Sopen05g011280, Sopen01g011580, Sopen03g041480, Sopen02g020250, Sopen01g033830, Sopen12g031490, Sopen01g032410, Sopen02g020110, Sopen08g007400,
Sopen12g034670, Sopen12g031000, Sopen06g025410, Sopen06g027270, Sopen06g004280, Sopen00g014400, Sopen03g036910, Sopen06g015060, Sopen00g001820, Sopen04g030400, Sopen09g025070, Sopen12g025780, Sopen01g016860, Sopen07g006930, Sopen01g051530, Sopen01g018560, Sopen05g004870, Sopen02g021110, Sopen01g052270, Sopen06g024350, Sopen01g036400, Sopen09g008200, Sopen09g034050, Sopen04g033610, Sopen06g022650,
Sopen09g027450, Sopen09g015940, Sopen03g010000, Sopen12g003890, Sopen04g036450, Sopen12g029120, Sopen12g017690, Sopen11g018560, Sopen09g024920, Sopen05g010870, Sopen03g007830, Sopen07g034280, Sopen07g020410, Sopen01g047650, Sopen01g004410, Sopen00g005050, Sopen12g002730, Sopen01g025910, Sopen04g033720, Sopen07g019460, Sopen07g006850, Sopen01g049630, Sopen11g028300, Sopen12g029420, Sopen03g033000,
Sopen08g021280, Sopen03g010840, Sopen01g047900, Sopen00g006680, Sopen05g009510, Sopen12g025300, Sopen12g030620, Sopen09g032470, Sopen01g048770, Sopen01g007160, Sopen06g022500, Sopen07g031240, Sopen07g014360, Sopen03g025320, Sopen12g026750, Sopen11g001990, Sopen02g007910, Sopen04g021690, Sopen10g033100, Sopen05g008560, Sopen03g038710, Sopen01g039630, Sopen06g023050, Sopen08g019710, Sopen03g036030,
Sopen03g024200, Sopen00g002780, Sopen05g007040, Sopen03g034090, Sopen08g008120, Sopen11g014530, Sopen01g033280, Sopen06g030650, Sopen07g023690, Sopen05g031130, Sopen02g020860, Sopen04g030110, Sopen09g012030, Sopen12g015990, Sopen09g020510, Sopen01g036840, Sopen12g016520, Sopen10g020440, Sopen03g035320, Sopen12g006960, Sopen10g030450, Sopen07g026250, Sopen03g005700, Sopen10g029400, Sopen01g024470,
Sopen09g022900, Sopen06g028110, Sopen08g003200, Sopen08g010490, Sopen07g030160, Sopen10g015960, Sopen06g027120, Sopen01g032240, Sopen03g028640, Sopen01g048660, Sopen04g024690, Sopen07g028910, Sopen01g010150, Sopen10g021270, Sopen02g029720, Sopen02g016410, Sopen01g030630, Sopen07g021830, Sopen04g014740, Sopen09g001020, Sopen02g030200, Sopen05g007180, Sopen08g009610, Sopen12g025960, Sopen09g002960,
Sopen02g008380, Sopen08g023850, Sopen10g015700, Sopen04g020280, Sopen01g017580, Sopen12g019730, Sopen05g015880, Sopen06g028690, Sopen03g003160, Sopen02g005710, Sopen10g035130, Sopen12g002520, Sopen02g038060, Sopen09g003040, Sopen04g002500, Sopen12g029600, Sopen03g037300, Sopen03g003770, Sopen05g023360, Sopen05g028620, Sopen12g020350, Sopen09g032850, Sopen03g030750, Sopen00g009360, Sopen03g039050,
Sopen08g012890, Sopen05g028240, Sopen11g007750, Sopen09g018840, Sopen05g007540, Sopen07g025380, Sopen04g034410, Sopen01g023900, Sopen01g018380, Sopen04g016580, Sopen06g014900, Sopen12g001160, Sopen01g052530, Sopen02g013890, Sopen05g031180, Sopen10g031840, Sopen04g014920, Sopen09g020800, Sopen06g029420, Sopen05g013000, Sopen01g023890, Sopen09g034990, Sopen01g044200, Sopen12g023670, Sopen07g029850,
Sopen01g010230, Sopen02g007010, Sopen08g004190, Sopen02g015060, Sopen10g004040, Sopen07g025000, Sopen02g024090, Sopen07g019690, Sopen11g023470, Sopen09g016700, Sopen12g022410, Sopen10g034090, Sopen05g015380, Sopen05g002260, Sopen07g029020, Sopen00g010650, Sopen02g018550, Sopen05g029250, Sopen07g005890, Sopen02g025120, Sopen01g045130, Sopen09g007700, Sopen02g018470, Sopen02g022510, Sopen07g025550,
Sopen07g021560, Sopen09g034600, Sopen09g002670, Sopen11g025580, Sopen00g011770, Sopen01g053440, Sopen00g012920, Sopen06g011430, Sopen10g027160, Sopen04g024790, Sopen08g007150, Sopen10g011900, Sopen03g034800, Sopen07g027410, Sopen03g034270, Sopen05g013390, Sopen03g015220, Sopen09g022180, Sopen01g037520, Sopen02g006420, Sopen01g018430, Sopen03g028140, Sopen03g015590, Sopen01g042580, Sopen06g004260,
Sopen08g024560, Sopen01g030620, Sopen11g025250, Sopen01g025330, Sopen12g003620, Sopen04g029140, Sopen03g025620, Sopen03g001790, Sopen05g006870, Sopen01g041960, Sopen10g033050, Sopen06g016430, Sopen01g046050, Sopen09g014290, Sopen05g017160, Sopen01g040960, Sopen01g051370, Sopen10g028330, Sopen12g011910, Sopen12g020840, Sopen05g031160, Sopen09g002500, Sopen07g018410, Sopen01g025150, Sopen03g038180,
Sopen12g024140, Sopen08g018820, Sopen01g016840, Sopen07g025200, Sopen06g011820, Sopen11g009420, Sopen09g020250, Sopen01g045580, Sopen02g030980, Sopen12g001680, Sopen10g034040, Sopen09g030360, Sopen04g001510, Sopen04g024170, Sopen01g040300, Sopen01g028290, Sopen09g013340, Sopen06g019050, Sopen03g020190, Sopen00g014410, Sopen06g009160, Sopen04g031620, Sopen02g028640, Sopen04g012090, Sopen11g025860,
Sopen03g010390, Sopen10g006010, Sopen03g024870, Sopen03g020430, Sopen01g006400, Sopen09g013880, Sopen03g031860, Sopen02g018540, Sopen01g011070, Sopen05g009420, Sopen09g028710, Sopen06g034370, Sopen03g039360, Sopen03g035480, Sopen03g019460, Sopen00g014120, Sopen12g012050, Sopen09g013550, Sopen06g025050, Sopen07g023870, Sopen10g017560, Sopen06g011940

Regulon: Sopen07g001380 targets
